One subsystem of 2781599.3 (emmamglass/ProbioticsAndWomensHealth), a genome-scale metabolic model of Streptococcus oriscaviae: 3 reactions and 2 genes.
The model file names no subsystems; reactions are grouped by the subsystem or pathway that their identifiers have in BiGG, VMH, KEGG or MetaCyc, so a group may be only a fragment of its pathway.
Identifiers like ssk:SSUD12_1639 are KEGG genes, often of other species, which seem to stand in for this genome's matching genes.

1. 4-Methylcatechol:oxygen 2,3-oxidoreductase(decyclizing), EC 1.13.11.2
   4-Methylcatechol + O2 → 2-Hydroxy-5-methyl-cis,cis-muconic semialdehyde + H+  (cytosol)
   Genes: ssk:SSUD12_1639

2. 3-Methylcatechol:oxygen 2,3-oxidoreductase(decyclizing), EC 1.13.11.2
   3-Methylcatechol + O2 → 2-Hydroxy-6-oxo-hept-2,4-dienoate + H+  (cytosol)
   Genes: ssk:SSUD12_1639

3. 2-Hydroxy-5-Methyl-Cis,Cis-Muconate 2-Oxo-5-Methyl-Cis-Muconate Isomerase, EC 5.3.2.-
   2-Hydroxy-5-methyl-cis,cis-muconate ⇌ 2-Oxo-5-methyl-cis-muconate  (cytosol)
   Genes: stc:str1128

Genes: ssk:SSUD12_1639, stc:str1128

Subsystem: Xylene degradation